# Acarbose and validamycin biosynthesis - Streptomyces argyrophylli
KEGG pathway sarg00525
Organism: Streptomyces argyrophylli (Prokaryotes > Bacteria > Actinomycetota > Streptomyces)
Genes are placed on KEGG's reference pathway by orthology. The organism may not use every step.
Class: Metabolism > Biosynthesis of other secondary metabolites

## Reactions
  Acarbose => Acarbose 7IV-phosphate. ATP + Acarbose <=> ADP + Acarbose 7IV-phosphate (R11184, EC 2.7.1.187). Catalysed by acarbose 7IV-phosphotransferase: HKX69_04635.
  dTDP-glucose => dTDP-4-oxo-6-deoxy-D-glucose. dTDP-glucose <=> dTDP-4-oxo-6-deoxy-D-glucose + H2O (R06513, EC 4.2.1.46). Catalysed by dTDP-glucose 4,6-dehydratase: rfbB (HKX69_02570), HKX69_31710.
